Glutathione metabolism in Marinomonas pollencensis

Class: Sulfur metabolism. Proteins placed by automatic annotation (unreviewed entries).

Member: glutathione gamma-glutamate hydrolase (EC 3.4.19.13); gamma-glutamyltransferase (EC 2.3.2.2). Genes: DFP81_103170 (A0A3E0DSP3)
  glutathione + H2O = L-cysteinylglycine + L-glutamate [RHEA:28807]
  an N-terminal (5-L-glutamyl)-[peptide] + an alpha-amino acid = 5-L-glutamyl amino acid + an N-terminal L-alpha-aminoacyl-[peptide] [RHEA:23904]
  an S-substituted glutathione + H2O = an S-substituted L-cysteinylglycine + L-glutamate [RHEA:59468]
